Phenylacetate degradation in Klugiella xanthotipulae

Class: Aromatic compound metabolism. Proteins placed by automatic annotation (unreviewed entries).

Member: phenylacetate--CoA ligase (EC 6.2.1.30). Genes: FB466_1252 (A0A543I737)
  2-phenylacetate + ATP + CoA = phenylacetyl-CoA + AMP + diphosphate [RHEA:20956]
